Glycolysis in Zoogloea oleivorans

Class: Carbohydrate degradation. Proteins placed by automatic annotation (unreviewed entries).

Sub-pathway: D-glyceraldehyde 3-phosphate and glycerone phosphate from D-glucose
Step 2 of 4: glucose-6-phosphate isomerase (EC 5.3.1.9). Genes: pgi (ETQ85_23600, A0A6C2CDN0), pgi (ETQ85_15910, A0A6C2CLP5)
  alpha-D-glucose 6-phosphate = beta-D-fructose 6-phosphate [RHEA:11816]
Step 3 of 4: diphosphate--fructose-6-phosphate 1-phosphotransferase (EC 2.7.1.90). Genes: pfp (ETQ85_09835, A0A6C2CXJ1)
  beta-D-fructose 6-phosphate + diphosphate = beta-D-fructose 1,6-bisphosphate + phosphate + H(+) [RHEA:13613]
Step 4 of 4: fructose-bisphosphate aldolase (EC 4.1.2.13). Genes: ETQ85_13495 (A0A6C2CPB9)
  beta-D-fructose 1,6-bisphosphate = D-glyceraldehyde 3-phosphate + dihydroxyacetone phosphate [RHEA:14729]

Sub-pathway: D-glyceraldehyde 3-phosphate from glycerone phosphate
Step 1 of 1: triose-phosphate isomerase (EC 5.3.1.1). Genes: tpiA (ETQ85_07450, A0A6C2D1J2)
  D-glyceraldehyde 3-phosphate = dihydroxyacetone phosphate [RHEA:18585]

Sub-pathway: pyruvate from D-glyceraldehyde 3-phosphate
Step 2 of 5: phosphoglycerate kinase (EC 2.7.2.3). Genes: pgk (ETQ85_03415, A0A6C2D4C1)
  (2R)-3-phosphoglycerate + ATP = (2R)-3-phospho-glyceroyl phosphate + ADP [RHEA:14801]
Step 3 of 5: phosphoglycerate mutase (2,3-diphosphoglycerate-dependent) (EC 5.4.2.11); phosphoglycerate mutase (2,3-diphosphoglycerate-independent) (EC 5.4.2.12). Genes: ETQ85_16235 (A0A6C2CLE1)
  (2R)-2-phosphoglycerate = (2R)-3-phosphoglycerate [RHEA:15901]
Step 4 of 5: phosphopyruvate hydratase (EC 4.2.1.11). Genes: eno (ETQ85_12905, A0A6C2CRJ7)
  (2R)-2-phosphoglycerate = phosphoenolpyruvate + H2O [RHEA:10164]
Step 5 of 5: pyruvate kinase (EC 2.7.1.40). Genes: pyk (ETQ85_13500, A0A6C2CQ12)
  pyruvate + ATP = phosphoenolpyruvate + ADP + H(+) [RHEA:18157]

Not placed at a step:
Other members. Genes: ETQ85_01890 (A0A6C2D5Y3)
